One subsystem of EMBL GEMs Methylomonas koyamae R 45383, a genome-scale metabolic model of Methylomonas koyamae R 45383: 13 reactions and 14 genes.
The model file names no subsystems; reactions are grouped by the subsystem or pathway that their identifiers have in BiGG, VMH, KEGG or MetaCyc, so a group may be only a fragment of its pathway.

- ATP + Alpha-D-Ribose 5-phosphate ⇌ AMP + H+ + 5-Phospho-alpha-D-ribose 1-diphosphate in the cytosol. Phosphoribosylpyrophosphate synthetase (EC 2.7.6.1), encoded by WP_064025744.1.
- ATP + 5-Phospho-alpha-D-ribose 1-diphosphate → Diphosphate + 1-(5-Phosphoribosyl)-ATP in the cytosol. ATP phosphoribosyltransferase (EC 2.4.2.17), encoded by WP_064024025.1.
- H2O + 1-(5-Phosphoribosyl)-ATP → H+ + Diphosphate + 1-(5-Phosphoribosyl)-AMP in the cytosol. Phosphoribosyl-ATP pyrophosphatase (EC 3.6.1.31), encoded by WP_064029032.1.
- H2O + 1-(5-Phosphoribosyl)-AMP → 1-(5-Phosphoribosyl)-5-[(5-phosphoribosylamino)methylideneamino]imidazole-4-carboxamide in the cytosol. Phosphoribosyl-AMP cyclohydrolase (EC 3.5.4.19), encoded by WP_064029229.1.
- 1-(5-Phosphoribosyl)-5-[(5-phosphoribosylamino)methylideneamino]imidazole-4-carboxamide ⇌ 5-[(5-phospho-1-deoxyribulos-1-ylamino)methylideneamino]-1-(5-phosphoribosyl)imidazole-4-carboxamide in the cytosol. 1-(5-phosphoribosyl)-5-[(5-phosphoribosylamino)methylideneamino)imidazole-4-carboxamide isomerase (EC 5.3.1.16), encoded by WP_064024491.1 or WP_064029231.1.
- L-Glutamine + 5-[(5-phospho-1-deoxyribulos-1-ylamino)methylideneamino]-1-(5-phosphoribosyl)imidazole-4-carboxamide → 5-Amino-1-(5-Phospho-D-ribosyl)imidazole-4-carboxamide + D-erythro-1-(Imidazol-4-yl)glycerol 3-phosphate + L-Glutamate + H+ in the cytosol. Imidazole-glycerol-3-phosphate synthase (EC 4.1.3.-), encoded by WP_064029234.1 and WP_064029254.1.
- D-erythro-1-(Imidazol-4-yl)glycerol 3-phosphate → H2O + 3-(Imidazol-4-yl)-2-oxopropyl phosphate in the cytosol. Imidazoleglycerol-phosphate dehydratase (EC 4.2.1.19), encoded by WP_064029236.1.
- L-Glutamate + 3-(Imidazol-4-yl)-2-oxopropyl phosphate → 2-Oxoglutarate + L-Histidinol phosphate in the cytosol. Histidinol-phosphate transaminase (EC 2.6.1.9), encoded by WP_064031251.1.
- H2O + L-Histidinol phosphate → L-Histidinol + Phosphate in the cytosol. Histidinol-phosphatase (EC 3.1.3.15), encoded by WP_064024335.1 or WP_064026303.1.
- H2O + L-Histidinol + 2 NAD+ → 3 H+ + L-Histidine + 2 NADH in the cytosol. Histidinol dehydrogenase (EC 1.1.1.23), encoded by WP_064024027.1.
- L-Histidine → Ammonium + Urocanate in the cytosol. Histidase r (EC 4.3.1.3), encoded by WP_064024355.1.
- H2O + Urocanate → 4-Imidazolone-5-propanoate in the cytosol. Urocanase (EC 4.2.1.49), no gene assigned.
- H2O + 4-Imidazolone-5-propanoate → H+ + N-Formimidoyl-L-glutamate in the cytosol. Imidazolonepropionase (EC 3.5.2.7), no gene assigned.

Genes: WP_064024025.1, WP_064024355.1, WP_064024027.1, WP_064024335.1, WP_064026303.1, WP_064031251.1, WP_064029234.1, WP_064029254.1, WP_064029236.1, WP_064029229.1, WP_064029032.1, WP_064024491.1, WP_064029231.1, WP_064025744.1

Subsystem: Histidine metabolism